Organism: Setaria viridis
Source: MapMan bin assignment (PLAZA 5.0)

Genes assigned to this bin (3):
- Sevir.6G121700
- Sevir.1G144800
- LOC117837863 (probable diphthine methyl ester synthase)

MapMan bin: Protein biosynthesis > translation elongation > eEF2 mRNA-translocation factor activity > regulatory eEF2 diphthamide-modification > diphthine methyl ester synthase (DPH5)
Identifier: 17.5.2.2.5
Parent bin: Protein biosynthesis > translation elongation > eEF2 mRNA-translocation factor activity > regulatory eEF2 diphthamide-modification
